A KEGG organism pathway
Organism: Candidatus Methylomirabilis oxygeniifera (Prokaryotes > Bacteria > Bacteria incertae sedis > Methylomirabilis)
The steps and any description are KEGG's general ones. This genome's genes are matched to them by orthology.

## Reactions
* Anthranilate => Anthraniloyl-CoA. ATP + Anthranilate + CoA <=> AMP + Diphosphate + Anthraniloyl-CoA (R00982, EC 6.2.1.32). Catalysed by 2-aminobenzoate-CoA ligase: DAMO_2031.
* Benzoyl phosphate => Benzoate. Benzoyl phosphate + H2O <=> Benzoate + Orthophosphate (R01421, EC 3.6.1.7). Catalysed by acylphosphatase: yccX (DAMO_2921).
* Phenol => 4-Hydroxybenzoate. 4-Hydroxybenzoate <=> Phenol + CO2 (R01238, EC 4.1.1.61). Catalysed by flavin prenyltransferase: yclB (DAMO_1091).

## Compounds on the reference map, across all species
Catechol; Anthranilate; Phenol; 4-Hydroxybenzoate; Benzoate; 2,3-Dihydroxybenzoate; 3,4-Dihydroxybenzoate; Benzaldehyde; Aniline; p-Benzoquinone; Benzoyl-CoA; Hydroquinone; 4-Aminobenzoate; 3-Hydroxyanthranilate; 4-Hydroxybenzaldehyde; 4-Hydroxy-3-methoxy-benzaldehyde; 4-Nitrophenol; Crotonoyl-CoA; 1,2,3-Trihydroxybenzene; (S)-3-Hydroxybutanoyl-CoA; Gallate; o-Methoxyphenol; (R)-Mandelate; (S)-Mandelate; 2-Aminophenol; alpha-Oxo-benzeneacetic acid; Phloroglucinol; 2-Maleylacetate; 4-Nitrocatechol; Anthraniloyl-CoA; 4-Hydroxyaniline; Hydroxylaminobenzene; Phenolic phosphate; Benzene-1,2,4-triol; 4-Hydroxybenzoyl-CoA; (S)-4-Hydroxymandelate; 4-Nitrophenyl phosphate; 4-Hydroxyphenylglyoxylate; 2-Pyrone-4,6-dicarboxylate; 2-Aminomuconate semialdehyde; (1E)-4-Oxobut-1-ene-1,2,4-tricarboxylate; 4-Carboxy-2-hydroxymuconate semialdehyde; 2-Amino-5-oxocyclohex-1-enecarbonyl-CoA; 3-O-Methylgallate; Benzoyl phosphate; Vanillyl alcohol; 4-Aminobenzenesulfonate; Terephthalate; Parathion; Aminoparathion; Paraoxon; Diethylthiophosphoric acid; Diethylphosphoric acid; Vanillate; 4-Carboxy-4'-sulfoazobenzene; 4-Sulfocatechol; 3-Sulfomuconate; 4-Sulfolactone; Dihydrophloroglucinol; Nitrobenzene; Nitrosobenzene; 2-Hydroxy-1,4-benzoquinone; (R)-Mandelamide; 1,4-Cyclohexanedione; Benzonitrile; Benzamide; Syringic acid; 3-Nitrophenol; 3-Hydroxyaminophenol; Aminohydroquinone; Phenylboronic acid; o-Nitrobenzoate; o-Hydroxylaminobenzoate; Cyclopropanecarboxylate; Cyclopropanecarboxyl-CoA; 3-Hydroxy-5-oxohexanoate; 3-Hydroxy-5-oxohexanoyl-CoA; Thiobenzamide; Thiobenzamide S-oxide; Thiobenzamide S,S-dioxide; 5-Carboxyvanillic acid; 4-Carboxy-2-hydroxy-6-methoxy-6-oxohexa-2,4-dienoate; 5,5'-Dehydrodivanillate; 2,2',3-Trihydroxy-3'-methoxy-5,5'-dicarboxybiphenyl; 4-[2-(5-Carboxy-2-hydroxy-3-methoxyphenyl)-2-oxoethylidene]-2-hydroxy-2-pentenedioate; 4-Aminocatechol

This pathway is Aminobenzoate degradation - Candidatus Methylomirabilis oxygeniifera.
KEGG pathway mox00627
Class: Metabolism > Xenobiotics biodegradation and metabolism

## Related pathways
* Benzoate degradation; Tryptophan metabolism
